A KEGG organism pathway
Organism: Citrobacter youngae (Prokaryotes > Bacteria > Enterobacteria > Citrobacter)
Genes are placed on KEGG's reference pathway by orthology. The organism may not use every step.

Interactions and regulation (reference wiring, genes placed by orthology)
- Key: -> activation, -| inhibition, => induced expression, =| repressed expression, --- binding, -+- dissociation, ..> indirect effect, -/- lost interaction, ... state change.
- UDPMurNAc(oyl-L-Ala-D-gamma-Glu-L-Lys-D-Ala-D-Ala) -| CD187_21740 [ampR]
- CD187_15165 [ompF] -> beta-Lactam antibiotics
- beta-Lactam antibiotics -| CD187_01610 [mrcA]; mrdA/CD187_17055 [mrdA]; CD187_10090 [ftsI]/CD187_20105 [ftsI]; the complex of CD187_17955 [acrB] + CD187_17950 [acrA] + CD187_03685 [tolC]/CD187_08445 [oprM]
- beta-Lactam antibiotics -> CD187_18145 [ampG]; oppB group (oppB, oppD, CD187_10760 [oppA], CD187_11115 [oppA], CD187_14980 [oppA], CD187_10775 [oppC], CD187_10785 [oppF]) (indirect effect)
- oppB group -> CD187_14185 [nagZ] (indirect effect)
- CD187_18145 [ampG] -> CD187_14185 [nagZ] (indirect effect)
- CD187_14185 [nagZ] -| CD187_21740 [ampR] (indirect effect)
- CD187_07975 [ompC] -> beta-Lactam antibiotics
- CD187_21745 [blaCMY-2] -| beta-Lactam antibiotics

Genes
- CD187_15165: phosphoporin PhoE [K09476]
- CD187_07975: porin OmpC [K09475]
- CD187_18145: muropeptide transporter AmpG [K08218]
- CD187_14185: beta-N-acetylhexosaminidase [K01207; EC 3.2.1.52]
- CD187_21740: LysR family transcriptional regulator [K17850]
- CD187_10760: oligopeptide ABC transporter substrate-binding protein OppA [K15580]
- CD187_11115: peptide ABC transporter substrate-binding protein [K15580]
- CD187_14980: oligopeptide ABC transporter substrate-binding protein OppA [K15580]
- oppB (CD187_10770): oligopeptide transporter permease [K15581]
- CD187_10775: peptide ABC transporter permease [K15582]
- oppD (CD187_10780): oligopeptide ABC transporter ATP-binding protein OppD [K15583]
- CD187_10785: oligopeptide ABC transporter ATP-binding protein OppF [K10823]
- CD187_17950: MexE family multidrug efflux RND transporter periplasmic adaptor subunit [K03585]
- CD187_17955: multidrug efflux RND transporter permease subunit [K18138]
- CD187_08445: multidrug transporter permease [K18139]
- CD187_03685: outer membrane channel protein TolC [K12340]
- CD187_01610: carboxypeptidase/penicillin-binding protein 1A [K05366; EC 2.4.99.28, 3.4.16.4]
- mrdA (CD187_09820): penicillin-binding protein 2 [K05515; EC 3.4.16.4]
- CD187_17055: penicillin-binding protein 2 [K05515; EC 3.4.16.4]
- CD187_10090: peptidoglycan synthase [K03587; EC 3.4.16.4]
- CD187_20105: peptidoglycan glycosyltransferase FtsI [K03587; EC 3.4.16.4]
- CD187_21745: class C beta-lactamase [K19096; EC 3.5.2.6]

Name of this pathway: beta-Lactam resistance - Citrobacter youngae
KEGG pathway cyo01501
Class: Human Diseases > Drug resistance: antimicrobial
